Glycolysis / Gluconeogenesis - Bradyrhizobium guangzhouense
KEGG pathway bgz00010
Organism: Bradyrhizobium guangzhouense (Prokaryotes > Bacteria > Alphaproteobacteria > Bradyrhizobium)
Genes are placed on KEGG's reference pathway by orthology. The organism may not use every step.
Only part of this genome's gene assignments is listed here.
Class: Metabolism > Carbohydrate metabolism

Glycolysis is the process of converting glucose into pyruvate and generating small amounts of ATP (energy) and NADH (reducing power). It is a central pathway that produces important precursor metabolites: six-carbon compounds of glucose-6P and fructose-6P and three-carbon compounds of glycerone-P, glyceraldehyde-3P, glycerate-3P, phosphoenolpyruvate, and pyruvate. Acetyl-CoA, another important precursor metabolite, is produced by oxidative decarboxylation of pyruvate. When the enzyme genes of this pathway are examined in completely sequenced genomes, the reaction steps of three-carbon compounds from glycerone-P to pyruvate form a conserved core module, which is found in almost all organisms and which sometimes contains operon structures in bacterial genomes. Gluconeogenesis is a synthesis pathway of glucose from noncarbohydrate precursors. It is essentially a reversal of glycolysis with minor variations of alternative paths.

## Glycolysis (Embden-Meyerhof pathway), glucose => pyruvate (module M00001, complete in this genome)
Step 1: alpha-D-Glucose => alpha-D-Glucose 6-phosphate. ATP + alpha-D-Glucose <=> ADP + alpha-D-Glucose 6-phosphate (R01786, EC 2.7.1.2). Catalysed by glucokinase: glk (XH91_10050), glk (XH91_17850).
Step 2: alpha-D-Glucose 6-phosphate <=> D-Fructose 6-phosphate (R13199, EC 5.3.1.9). Catalysed by transaldolase / glucose-6-phosphate isomerase: XH91_08330.
Step 3: D-Fructose 6-phosphate => D-Fructose 1,6-bisphosphate. ATP + D-Fructose 6-phosphate <=> ADP + D-Fructose 1,6-bisphosphate (R00756, EC 2.7.1.11). Catalysed by 6-phosphofructokinase 2: XH91_10045.
Step 4: D-Fructose 1,6-bisphosphate <=> Glycerone phosphate + D-Glyceraldehyde 3-phosphate (R01068, EC 4.1.2.13). Catalysed by fructose-bisphosphate aldolase, class I: XH91_06475; fructose-bisphosphate aldolase, class II: XH91_06480, XH91_26095.
Step 5: Glycerone phosphate <=> D-Glyceraldehyde 3-phosphate. D-Glyceraldehyde 3-phosphate <=> Glycerone phosphate (R01015, EC 5.3.1.1). Catalysed by triosephosphate isomerase (TIM): XH91_16835.
Step 6: D-Glyceraldehyde 3-phosphate <=> 3-Phospho-D-glyceroyl phosphate. D-Glyceraldehyde 3-phosphate + Orthophosphate + NAD+ <=> 3-Phospho-D-glyceroyl phosphate + NADH + H+ (R01061, EC 1.2.1.12). Catalysed by glyceraldehyde 3-phosphate dehydrogenase (phosphorylating): gap (XH91_06490).
Step 7: 3-Phospho-D-glyceroyl phosphate <=> 3-Phospho-D-glycerate. ATP + 3-Phospho-D-glycerate <=> ADP + 3-Phospho-D-glyceroyl phosphate (R01512, EC 2.7.2.3). Catalysed by phosphoglycerate kinase: pgk (XH91_06485).
Step 8: 3-Phospho-D-glycerate <=> 2-Phospho-D-glycerate. 2-Phospho-D-glycerate <=> 3-Phospho-D-glycerate (R01518, EC 5.4.2.11). Catalysed by 2,3-bisphosphoglycerate-dependent phosphoglycerate mutase: XH91_00835.
Step 9: 2-Phospho-D-glycerate <=> Phosphoenolpyruvate. 2-Phospho-D-glycerate <=> Phosphoenolpyruvate + H2O (R00658, EC 4.2.1.11). Catalysed by enolase 1/2/3: XH91_16885.
Step 10: Phosphoenolpyruvate => Pyruvate. ATP + Pyruvate <=> ADP + Phosphoenolpyruvate (R00200, EC 2.7.1.40). Catalysed by pyruvate kinase: pyk (XH91_06910), pyk (XH91_34770), pyk (XH91_37825).

## Gluconeogenesis, oxaloacetate => fructose-6P (module M00003, complete in this genome)
Step 1: Oxaloacetate => Phosphoenolpyruvate. ATP + Oxaloacetate <=> ADP + Phosphoenolpyruvate + CO2 (R00341, EC 4.1.1.49). Catalysed by phosphoenolpyruvate carboxykinase (ATP): XH91_04630.
Step 2: Phosphoenolpyruvate <=> 2-Phospho-D-glycerate. Reaction R00658 (XH91_16885), as in step 9 of module M00001.
Step 3: 2-Phospho-D-glycerate <=> 3-Phospho-D-glycerate. Reaction R01518 (XH91_00835), as in step 8 of module M00001.
Step 4: 3-Phospho-D-glycerate <=> 3-Phospho-D-glyceroyl phosphate. Reaction R01512 (pgk), as in step 7 of module M00001.
Step 5: 3-Phospho-D-glyceroyl phosphate <=> D-Glyceraldehyde 3-phosphate. Reaction R01061 (gap), as in step 6 of module M00001.
Step 6: D-Glyceraldehyde 3-phosphate <=> Glycerone phosphate. Reaction R01015 (XH91_16835), as in step 5 of module M00001.
Step 7: Glycerone phosphate + D-Glyceraldehyde 3-phosphate <=> D-Fructose 1,6-bisphosphate. Reaction R01068 (XH91_06475, XH91_06480, XH91_26095), as in step 4 of module M00001.
Step 8: D-Fructose 1,6-bisphosphate => D-Fructose 6-phosphate. D-Fructose 1,6-bisphosphate + H2O <=> D-Fructose 6-phosphate + Orthophosphate (R00762, EC 3.1.3.11). Catalysed by fructose-1,6-bisphosphatase I: XH91_26110, XH91_37730; fructose-1,6-bisphosphatase II / sedoheptulose-1,7-bisphosphatase: glpX (XH91_19170).

## Pyruvate oxidation, pyruvate => acetyl-CoA (module M00307, complete in this genome)
Step 1: Pyruvate + Thiamin diphosphate => 2-(alpha-Hydroxyethyl)thiamine diphosphate. Pyruvate + Thiamin diphosphate <=> 2-(alpha-Hydroxyethyl)thiamine diphosphate + CO2 (R00014, EC 1.2.4.1). Catalysed by pyruvate dehydrogenase E1 component subunit alpha: pdhA (XH91_16925); pyruvate dehydrogenase E1 component subunit beta: XH91_16930; pyruvate dehydrogenase E1 component: XH91_25045.
Step 2: 2-(alpha-Hydroxyethyl)thiamine diphosphate + Enzyme N6-(lipoyl)lysine <=> [Dihydrolipoyllysine-residue acetyltransferase] S-acetyldihydrolipoyllysine + Thiamin diphosphate (R03270, EC 1.2.4.1). Catalysed by pyruvate dehydrogenase E1 component subunit alpha: pdhA; pyruvate dehydrogenase E1 component subunit beta: XH91_16930; pyruvate dehydrogenase E1 component: XH91_25045.
Step 3: [Dihydrolipoyllysine-residue acetyltransferase] S-acetyldihydrolipoyllysine <=> Acetyl-CoA + Enzyme N6-(dihydrolipoyl)lysine. Acetyl-CoA + Enzyme N6-(dihydrolipoyl)lysine <=> CoA + [Dihydrolipoyllysine-residue acetyltransferase] S-acetyldihydrolipoyllysine (R02569, EC 2.3.1.12). Catalysed by pyruvate dehydrogenase E2 component (dihydrolipoyllysine-residue acetyltransferase): XH91_16945.
  Alternative to steps 1-3: Pyruvate => Acetyl-CoA. Pyruvate + CoA + NAD+ <=> Acetyl-CoA + CO2 + NADH + H+ (R00209, EC 1.2.1.104). Catalysed by pyruvate dehydrogenase E1 component subunit alpha: pdhA; pyruvate dehydrogenase E1 component subunit beta: XH91_16930; pyruvate dehydrogenase E1 component: XH91_25045; dihydrolipoyl dehydrogenase: XH91_02350, lpdA (XH91_16950); pyruvate dehydrogenase E2 component (dihydrolipoyllysine-residue acetyltransferase): XH91_16945. Alternatively: 2 Reduced ferredoxin + Acetyl-CoA + CO2 + 2 H+ <=> 2 Oxidized ferredoxin + Pyruvate + CoA (R01196, EC 1.2.7.11). Catalysed by 2-oxoglutarate/2-oxoacid ferredoxin oxidoreductase subunit alpha: XH91_08395; 2-oxoglutarate/2-oxoacid ferredoxin oxidoreductase subunit beta: XH91_08390.
Step 4: Enzyme N6-(dihydrolipoyl)lysine <=> Enzyme N6-(lipoyl)lysine. Enzyme N6-(dihydrolipoyl)lysine + NAD+ <=> Enzyme N6-(lipoyl)lysine + NADH + H+ (R07618, EC 1.8.1.4). Catalysed by dihydrolipoyl dehydrogenase: XH91_02350, lpdA.

## Further reactions
  alpha-D-Glucose <=> beta-D-Glucose (R01602, EC 5.1.3.3). Catalysed by aldose 1-epimerase: XH91_23125, XH91_37210.
  beta-D-Glucose => beta-D-Glucose 6-phosphate. ATP + beta-D-Glucose <=> ADP + beta-D-Glucose 6-phosphate (R01600, EC 2.7.1.2). Catalysed by glucokinase: glk.
  alpha-D-Glucose 6-phosphate <=> beta-D-Glucose 6-phosphate (R02739, EC 5.3.1.9). Catalysed by transaldolase / glucose-6-phosphate isomerase: XH91_08330.
  alpha-D-Glucose 6-phosphate <=> beta-D-Fructose 6-phosphate (R02740, EC 5.3.1.9). Catalysed by transaldolase / glucose-6-phosphate isomerase: XH91_08330.
  Pyruvate <=> Phosphoenolpyruvate. ATP + Pyruvate + H2O <=> AMP + Phosphoenolpyruvate + Orthophosphate (R00199, EC 2.7.9.2). Catalysed by pyruvate, water dikinase: XH91_10065.
  Pyruvate <=> Phosphoenolpyruvate. ATP + Pyruvate + Orthophosphate <=> AMP + Phosphoenolpyruvate + Diphosphate (R00206, EC 2.7.9.1). Catalysed by pyruvate, orthophosphate dikinase: XH91_26315, XH91_26435.
  Acetate => Acetyl-CoA. ATP + Acetate + CoA <=> AMP + Diphosphate + Acetyl-CoA (R00235, EC 6.2.1.1). Catalysed by acetyl-CoA synthetase: acs (XH91_01580), XH91_20815, XH91_29420.
  Acetaldehyde <=> Acetate. Acetaldehyde + NAD+ + H2O <=> Acetate + NADH + H+ (R00710, EC 1.2.1.3). Catalysed by aldehyde dehydrogenase (NAD+): XH91_10270, XH91_25040, XH91_30715.
  Acetaldehyde <=> Acetate. Acetaldehyde + NADP+ + H2O <=> Acetate + NADPH + H+ (R00711, EC 1.2.1.-). Catalysed by aldehyde dehydrogenase: XH91_16915.
  Ethanol <=> Acetaldehyde. Ethanol + NAD+ <=> Acetaldehyde + NADH + H+ (R00754, EC 1.1.1.1). Catalysed by S-(hydroxymethyl)glutathione dehydrogenase / alcohol dehydrogenase: XH91_10405, XH91_32025; alcohol dehydrogenase, propanol-preferring: XH91_10260, XH91_13140, XH91_20290, XH91_25180.
  D-Glucose 1-phosphate => alpha-D-Glucose. D-Glucose 1-phosphate + H2O <=> alpha-D-Glucose + Orthophosphate (R00947, EC 3.1.3.10). Catalysed by glucose-1-phosphatase: XH91_16790.
  D-Glucose 1-phosphate <=> alpha-D-Glucose 6-phosphate (R00959, EC 5.4.2.2). Catalysed by phosphoglucomutase: XH91_27180; phosphomannomutase / phosphoglucomutase: XH91_04725.
  Ethanol <=> Acetaldehyde. Ethanol + 2 Ferricytochrome c <=> 2 Ferrocytochrome c + Acetaldehyde + 2 H+ (R05198, EC 1.1.2.8). Catalysed by alcohol dehydrogenase (cytochrome c): XH91_10380, XH91_10440.

## Modules complete in this genome
  Glycolysis, core module involving three-carbon compounds (M00002)
  Gluconeogenesis, oxaloacetate => fructose-6P (M00003)
  Glycolysis (Embden-Meyerhof pathway), glucose => pyruvate (M00001)
  Pyruvate oxidation, pyruvate => acetyl-CoA (M00307)
